Organism: Nocardioides daedukensis. Proteins placed by automatic annotation (unreviewed entries).

Sub-pathway: CDP-diacylglycerol from sn-glycerol 3-phosphate
Step 3 of 3: phosphatidate cytidylyltransferase (EC 2.7.7.41). Genes: BJ980_001052 (A0A7Y9RZD1)
  a 1,2-diacyl-sn-glycero-3-phosphate + CTP + H(+) = a CDP-1,2-diacyl-sn-glycerol + diphosphate [RHEA:16229]

Pathway: CDP-diacylglycerol biosynthesis (phospholipid metabolism) in Nocardioides daedukensis.
